Organism: Tropilaelaps mercedesae. Proteins placed by automatic annotation (unreviewed entries).

Other members. Genes: BIW11_11619 (A0A1V9XA92)

Pathway: carnitine biosynthesis (amine and polyamine biosynthesis) in Tropilaelaps mercedesae.
